One subsystem of EMBL GEMs Curtobacterium pusillum AA3, a genome-scale metabolic model of Curtobacterium pusillum AA3: 100 reactions and 90 genes.
The model file names no subsystems; reactions are grouped by the subsystem or pathway that their identifiers have in BiGG, VMH, KEGG or MetaCyc, so a group may be only a fragment of its pathway.

1. Acyl-carrier protein synthase, EC 2.7.8.7
   Apoprotein + CoA => Acyl carrier protein + H+ + Adenosine 3',5'-bisphosphate  (cytosol)
   Genes: WP_079235790.1 or WP_079237355.1

2. 4-aminobenzoate synthase, EC 4.1.3.38
   4-amino-4-deoxychorismate => 4-Aminobenzoate + H+ + Pyruvate  (cytosol)
   Genes: WP_079236174.1 or WP_079238614.1

3. Dihydropteroate synthase, EC 2.5.1.15
   4-Aminobenzoate + 6-hydroxymethyl-dihydropterin pyrophosphate => Dihydropteroate + Diphosphate  (cytosol)
   Genes: WP_079237440.1 or WP_079237730.1

4. Dihydrofolate synthase, EC 6.3.2.17
   ATP + Dihydropteroate + L-Glutamate => ADP + 7,8-Dihydrofolate + H+ + Phosphate  (cytosol)
   Genes: WP_079238586.1

5. Dihydrofolate reductase, EC 1.5.1.3
   7,8-Dihydrofolate + H+ + NADPH <=> NADP+ + 5,6,7,8-Tetrahydrofolate  (cytosol)
   Genes: WP_079239577.1 or WP_099052044.1

6. 1-deoxy-D-xylulose 5-phosphate synthase, EC 2.2.1.7
   Glyceraldehyde 3-phosphate + H+ + Pyruvate => CO2 + 1-deoxy-D-xylulose 5-phosphate  (cytosol)
   Genes: WP_079235881.1

7. 1-deoxy-D-xylulose reductoisomerase, EC 1.1.1.267
   1-deoxy-D-xylulose 5-phosphate + H+ + NADPH => 2-C-methyl-D-erythritol 4-phosphate + NADP+  (cytosol)
   Genes: WP_079236190.1

8. 2-C-methyl-D-erythritol 4-phosphate cytidylyltransferase, EC 2.7.7.60
   2-C-methyl-D-erythritol 4-phosphate + CTP + H+ => 4-(cytidine 5'-diphospho)-2-C-methyl-D-erythritol + Diphosphate  (cytosol)

9. 4-(cytidine 5'-diphospho)-2-C-methyl-D-erythritol kinase, EC 2.7.1.148
   4-(cytidine 5'-diphospho)-2-C-methyl-D-erythritol + ATP => 2-phospho-4-(cytidine 5'-diphospho)-2-C-methyl-D-erythritol + ADP + H+  (cytosol)
   Genes: WP_079236901.1

10. 2-C-methyl-D-erythritol 2,4-cyclodiphosphate synthase, EC 4.6.1.12
   2-phospho-4-(cytidine 5'-diphospho)-2-C-methyl-D-erythritol => 2-C-methyl-D-erythritol 2,4-cyclodiphosphate + CMP  (cytosol)
   Genes: WP_079237250.1

11. 2C-methyl-D-erythritol 2,4 cyclodiphosphate dehydratase
   2-C-methyl-D-erythritol 2,4-cyclodiphosphate + NADH => 1-hydroxy-2-methyl-2-(E)-butenyl 4-diphosphate + H2O + NAD+  (cytosol)
   Genes: WP_079238924.1

12. 1-hydroxy-2-methyl-2-(E)-butenyl 4-diphosphate reductase (dmpp), EC 1.17.1.2
   H+ + 1-hydroxy-2-methyl-2-(E)-butenyl 4-diphosphate + NADH => Dimethylallyl diphosphate + H2O + NAD+  (cytosol)
   Genes: WP_079236129.1 or WP_099052032.1

13. Dimethylallyltranstransferase, EC 2.5.1.1
   Dimethylallyl diphosphate + Isopentenyl diphosphate => Geranyl diphosphate + Diphosphate  (cytosol)
   Genes: WP_079236595.1 or WP_079238006.1 or WP_079238828.1

14. Geranyltranstransferase, EC 2.5.1.10
   Geranyl diphosphate + Isopentenyl diphosphate => Farnesyl diphosphate + Diphosphate  (cytosol)
   Genes: WP_079236595.1 or WP_079238007.1 or WP_079239195.1

15. Octaprenyl pyrophosphate synthase, EC 2.5.1.90
   Farnesyl diphosphate + 5 Isopentenyl diphosphate => All-trans-Octaprenyl diphosphate + 5 Diphosphate  (cytosol)
   Genes: WP_079236595.1 or WP_079238828.1

16. 1,4-dihydroxy-2-naphthoate octaprenyltransferase
   1,4-Dihydroxy-2-naphthoate + All-trans-Octaprenyl diphosphate => 2-Demethylmenaquinone 8 + CO2 + H+ + Diphosphate  (cytosol)
   Genes: WP_079236600.1

17. Isopentenyl-diphosphate D-isomerase, EC 5.3.3.2
   Isopentenyl diphosphate <=> Dimethylallyl diphosphate  (cytosol)
   Genes: WP_079238005.1

18. 1-hydroxy-2-methyl-2-(E)-butenyl 4-diphosphate reductase (ipdp), EC 1.17.1.2
   H+ + 1-hydroxy-2-methyl-2-(E)-butenyl 4-diphosphate + NADH => H2O + Isopentenyl diphosphate + NAD+  (cytosol)
   Genes: WP_079236129.1 or WP_099052032.1

19. Pyridoxine 5'-phosphate synthase
   1-deoxy-D-xylulose 5-phosphate + NAD+ + O-Phospho-4-hydroxy-L-threonine => CO2 + H+ + 2 H2O + NADH + Pyridoxine 5'-phosphate + Phosphate  (cytosol)

20. Pyridoxine 5'-phosphate oxidase, EC 1.4.3.5
   O2 + Pyridoxine 5'-phosphate => Hydrogen peroxide + Pyridoxal 5'-phosphate  (cytosol)
   Genes: WP_079237324.1

21. Alanine transaminase
   L-Alanine + Pyridoxal 5'-phosphate => Pyridoxamine 5'-phosphate + Pyruvate  (cytosol)

22. Hypothetical enyme, EC 3.1.3.74
   H2O + Pyridoxamine 5'-phosphate => Phosphate + Pyridoxamine  (cytosol)
   Genes: WP_079238086.1

23. Pyridoxamine 5'-phosphate oxidase, EC 1.4.3.5
   H2O + O2 + Pyridoxamine 5'-phosphate => Hydrogen peroxide + Ammonium + Pyridoxal 5'-phosphate  (cytosol)
   Genes: WP_079237324.1

24. Pyridoxal 5-phosphate phosphatase, EC 3.1.3.74
   H2O + Pyridoxal 5'-phosphate => Phosphate + Pyridoxal  (cytosol)
   Genes: WP_079238086.1

25. Pyridoxal kinase, EC 2.7.1.35
   ATP + Pyridoxal => ADP + H+ + Pyridoxal 5'-phosphate  (cytosol)

26. Pyridoxine 5-phosphate phosphatase, EC 3.1.3.74
   H2O + Pyridoxine 5'-phosphate => Phosphate + Pyridoxine  (cytosol)
   Genes: WP_079238086.1

27. Aspartate 1-decarboxylase, EC 4.1.1.15
   L-Aspartate + H+ => Beta-Alanine + CO2  (cytosol)
   Genes: WP_079239070.1

28. Pantothenate synthase, EC 6.3.2.1
   Beta-Alanine + ATP + (R)-Pantoate => AMP + H+ + (R)-Pantothenate + Diphosphate  (cytosol)
   Genes: WP_079238661.1

29. Pantothenate kinase, EC 2.7.1.33
   ATP + (R)-Pantothenate => D-4'-Phosphopantothenate + ADP + H+  (cytosol)
   Genes: WP_079237358.1

30. Phosphopantothenate-cysteine ligase, EC 6.3.2.5
   D-4'-Phosphopantothenate + CTP + L-Cysteine => N-((R)-4-Phosphopantothenoyl)-L-cysteine + CMP + H+ + Diphosphate  (cytosol)
   Genes: WP_079238987.1

31. Phosphopantothenoylcysteine decarboxylase, EC 4.1.1.36
   N-((R)-4-Phosphopantothenoyl)-L-cysteine + H+ => CO2 + Pantetheine 4'-phosphate  (cytosol)
   Genes: WP_079238987.1

32. Pantetheine-phosphate adenylyltransferase, EC 2.7.7.3
   ATP + H+ + Pantetheine 4'-phosphate => Dephospho-CoA + Diphosphate  (cytosol)
   Genes: WP_079236347.1

33. Dephospho-CoA kinase, EC 2.7.1.24
   ATP + Dephospho-CoA => ADP + CoA + H+  (cytosol)
   Genes: WP_079236128.1

34. L-aspartate oxidase
   L-Aspartate + Ubiquinone-8 => H+ + Iminoaspartate + Ubiquinol-8  (cytosol)
   Genes: WP_079236665.1

35. Quinolinate synthase, EC 2.5.1.72
   Dihydroxyacetone phosphate + Iminoaspartate => 2 H2O + Phosphate + Quinolinate  (cytosol)
   Genes: WP_079236666.1

36. Nicotinate-nucleotide diphosphorylase (carboxylating), EC 2.4.2.19
   2 H+ + 5-Phospho-alpha-D-ribose 1-diphosphate + Quinolinate => CO2 + Nicotinate D-ribonucleotide + Diphosphate  (cytosol)
   Genes: WP_079236664.1

37. L-aspartate oxidase
   L-Aspartate + Menaquinone 8 => H+ + Iminoaspartate + Menaquinol 8  (cytosol)
   Genes: WP_079236665.1

38. L-aspartate oxidase, EC 1.5.99
   L-Aspartate + Fumarate => H+ + Iminoaspartate + Succinate  (cytosol)
   Genes: WP_079236665.1

39. L-aspartate oxidase, EC 1.4.3.16
   L-Aspartate + O2 => H+ + Hydrogen peroxide + Iminoaspartate  (cytosol)
   Genes: WP_079236665.1

40. 3,4-Dihydroxy-2-butanone-4-phosphate synthase, EC 4.1.99.12
   D-Ribulose 5-phosphate => 3,4-dihydroxy-2-butanone 4-phosphate + Formate + H+  (cytosol)
   Genes: WP_079236527.1

41. Riboflavin synthase, EC 2.5.1.78
   4-(1-D-Ribitylamino)-5-aminouracil + 3,4-dihydroxy-2-butanone 4-phosphate => 6,7-Dimethyl-8-(1-D-ribityl)lumazine + 2 H2O + Phosphate  (cytosol)
   Genes: WP_079236637.1 and WP_079236639.1

42. Riboflavin synthase, EC 2.5.1.9
   2 6,7-Dimethyl-8-(1-D-ribityl)lumazine => 4-(1-D-Ribitylamino)-5-aminouracil + Riboflavin  (cytosol)
   Genes: WP_079236637.1 and WP_079236639.1

43. Riboflavin kinase, EC 2.7.1.26
   ATP + Riboflavin => ADP + FMN + H+  (cytosol)
   Genes: WP_079236177.1 or WP_079238900.1

44. FMN adenylyltransferase, EC 2.7.7.2
   ATP + FMN + H+ => FAD + Diphosphate  (cytosol)
   Genes: WP_079236177.1

45. FMN reductase, EC 1.5.1.42
   FMN + H+ + NADH => Reduced FMN + NAD+  (cytosol)
   Genes: WP_079236821.1 or WP_079237051.1 or WP_079238630.1 or WP_079238985.1

46. FMN reductase, EC 1.5.1.39
   FMN + H+ + NADPH => Reduced FMN + NADP+  (cytosol)
   Genes: WP_079237051.1 or WP_079238630.1 or WP_079238985.1

47. 2,3-dihydroxybenzoylserine hydrolase
   2,3-dihydroxybenzoylserine + H2O => 2,3-Dihydroxybenzoate + L-Serine  (cytosol)

48. 2,3-dihydroxybenzoate adenylate synthase, EC 2.7.7.58
   2,3-Dihydroxybenzoate + ATP + H+ => (2,3-Dihydroxybenzoyl)adenylate + Diphosphate  (cytosol)

49. Enterochelin synthase
   3 (2,3-Dihydroxybenzoyl)adenylate + 3 L-seryl-AMP => 6 AMP + Enterochelin + 9 H+  (cytosol)
   Genes: WP_079236355.1

50. (L-seryl)adenylate synthase
   ATP + H+ + L-Serine <=> Diphosphate + L-seryl-AMP  (cytosol)
   Genes: WP_079236221.1 or WP_079236378.1

51. Erythrose 4-phosphate dehydrogenase, EC 1.2.1.72
   D-Erythrose 4-phosphate + H2O + NAD+ <=> 4-Phospho-D-erythronate + 2 H+ + NADH  (cytosol)
   Genes: WP_079238477.1

52. Erythronate 4-phosphate (4per) dehydrogenase, EC 1.1.1.290
   4-Phospho-D-erythronate + NAD+ <=> H+ + NADH + 2-Oxo-3-hydroxy-4-phosphobutanoate  (cytosol)

53. O-Phospho-4-hydroxy-L-threonine:2-oxoglutarate aminotransferase, EC 2.6.1.52
   L-Glutamate + 2-Oxo-3-hydroxy-4-phosphobutanoate <=> 2-Oxoglutarate + O-Phospho-4-hydroxy-L-threonine  (cytosol)
   Genes: WP_079237224.1

54. 2-oxoglutarate decarboxylase, EC 4.1.1.71
   2-Oxoglutarate + H+ + Thiamine diphosphate => CO2 + Succinate semialdehyde-thiamin diphosphate anion  (cytosol)
   Genes: WP_079238979.1

55. 2-succinyl-6-hydroxy-2,4-cyclohexadiene 1-carboxylate synthase
   Isochorismate + Succinate semialdehyde-thiamin diphosphate anion => 2-Succinyl-6-hydroxy-2,4-cyclohexadiene-1-carboxylate + Pyruvate + Thiamine diphosphate  (cytosol)
   Genes: WP_079238979.1

56. O-succinylbenzoate-CoA synthase, EC 4.2.1.113
   2-Succinyl-6-hydroxy-2,4-cyclohexadiene-1-carboxylate => H2O + O-Succinylbenzoate  (cytosol)
   Genes: WP_079236604.1

57. O-succinylbenzoate-CoA ligase, EC 6.2.1.26
   ATP + CoA + O-Succinylbenzoate => AMP + Diphosphate + O-Succinylbenzoyl-CoA  (cytosol)
   Genes: WP_079236126.1 or WP_079236601.1

58. Naphthoate synthase, EC 4.1.3.36
   O-Succinylbenzoyl-CoA => CoA + 1,4-Dihydroxy-2-naphthoate  (cytosol)
   Genes: WP_079236602.1

59. 4-Hydroxy-L-threonine synthase, EC 4.2.3.1
   H2O + O-Phospho-4-hydroxy-L-threonine => 4-Hydroxy-L-threonine + Phosphate  (cytosol)
   Genes: WP_079236214.1

60. 4-Hydroxy-L-threonine kinase, EC 2.7.1
   4-Hydroxy-L-threonine + ATP => ADP + H+ + O-Phospho-4-hydroxy-L-threonine  (cytosol)

61. FAD reductase, EC 1.5.1.45
   FAD + H+ + NADH => FADH2 + NAD+  (cytosol)
   Genes: WP_079236629.1

62. GDP diphosphokinase, EC 2.7.6.5
   ATP + GDP => AMP + H+ + Guanosine 3',5'-bis(diphosphate)  (cytosol)

63. Guanosine-3',5'-bis(diphosphate) 3'-diphosphatase, EC 3.1.7.2
   H2O + Guanosine 3',5'-bis(diphosphate) => GDP + Diphosphate  (cytosol)
   Genes: WP_079238358.1

64. Glutathione oxidoreductase, EC 1.8.1.7
   Oxidized glutathione + H+ + NADPH <=> 2 Reduced glutathione + NADP+  (cytosol)

65. GTP cyclohydrolase I, EC 3.5.4.16
   GTP + H2O => 2-Amino-4-hydroxy-6-(erythro-1,2,3-trihydroxypropyl)dihydropteridine triphosphate + Formate + H+  (cytosol)
   Genes: WP_079237441.1

66. Dihydroneopterin triphosphate pyrophosphatase, EC 3.6.1.67
   2-Amino-4-hydroxy-6-(erythro-1,2,3-trihydroxypropyl)dihydropteridine triphosphate + H2O => Dihydroneopterin monophosphate + H+ + Diphosphate  (cytosol)
   Genes: WP_079237666.1 or WP_079238161.1 or WP_079238616.1 or WP_079239174.1

67. Dihydroneopterin monophosphate dephosphorylase, EC 3.6.1.-
   Dihydroneopterin monophosphate + H2O => Dihydroneopterin + Phosphate  (cytosol)
   Genes: WP_079236004.1 or WP_079238161.1 or WP_079238616.1 or WP_079239174.1

68. Dihydroneopterin aldolase reversible, EC 4.1.2.25
   Dihydroneopterin <=> 6-hydroxymethyl dihydropterin + Glycolaldehyde  (cytosol)
   Genes: WP_079237731.1

69. 6-hydroxymethyl-dihydropterin pyrophosphokinase, EC 2.7.6.3
   6-hydroxymethyl dihydropterin + ATP => 6-hydroxymethyl-dihydropterin pyrophosphate + AMP + H+  (cytosol)
   Genes: WP_079237732.1

70. GTP cyclohydrolase II (25drapp), EC 3.5.4.25
   GTP + 3 H2O => 2,5-Diamino-6-(ribosylamino)-4-(3H)-pyrimidinone 5'-phosphate + Formate + 2 H+ + Diphosphate  (cytosol)

71. Diaminohydroxyphosphoribosylaminopryrimidine deaminase (25drapp), EC 3.5.4.26
   2,5-Diamino-6-(ribosylamino)-4-(3H)-pyrimidinone 5'-phosphate + H+ + H2O => 5-Amino-6-(5'-phosphoribosylamino)uracil + Ammonium  (cytosol)
   Genes: WP_099051882.1

72. 5-amino-6-(5-phosphoribosylamino)uracil reductase, EC 1.1.1.193
   5-Amino-6-(5'-phosphoribosylamino)uracil + H+ + NADPH => 5-Amino-6-(5'-phosphoribitylamino)uracil + NADP+  (cytosol)
   Genes: WP_079237439.1

73. Pyrimidine phosphatase, EC 3.1.3.-
   5-Amino-6-(5'-phosphoribitylamino)uracil + H2O => 4-(1-D-Ribitylamino)-5-aminouracil + Phosphate  (cytosol)

74. GTP diphosphokinase, EC 2.7.6.5
   ATP + GTP => AMP + Guanosine 3'-diphosphate 5'-triphosphate + H+  (cytosol)
   Genes: WP_079238892.1 or WP_079239979.1

75. Guanosine 3'-diphosphate 5'-triphosphate 3'-diphosphatase, EC 3.1.7.2
   Guanosine 3'-diphosphate 5'-triphosphate + H2O => GTP + Diphosphate  (cytosol)
   Genes: WP_079238358.1

76. Hydroxyethylthiazole kinase, EC 2.7.1.50
   4-Methyl-5-(2-hydroxyethyl)-thiazole + ATP => 4-Methyl-5-(2-phosphoethyl)-thiazole + ADP + H+  (cytosol)
   Genes: WP_079238808.1

77. Thiamine-phosphate diphosphorylase, EC 2.5.1.3
   2-Methyl-4-amino-5-hydroxymethylpyrimidine diphosphate + 4-Methyl-5-(2-phosphoethyl)-thiazole + H+ => Diphosphate + Thiamin monophosphate  (cytosol)

78. Thiamine-phosphate kinase, EC 2.7.4.16
   ATP + Thiamin monophosphate => ADP + Thiamine diphosphate  (cytosol)
   Genes: WP_079236349.1

79. Hydroxymethylpyrimidine kinase (ATP), EC 2.7.1.49
   4-Amino-5-hydroxymethyl-2-methylpyrimidine + ATP => 4-Amino-2-methyl-5-phosphomethylpyrimidine + ADP + H+  (cytosol)
   Genes: WP_079238806.1

80. Phosphomethylpyrimidine kinase, EC 2.7.4.7
   4-Amino-2-methyl-5-phosphomethylpyrimidine + ATP => 2-Methyl-4-amino-5-hydroxymethylpyrimidine diphosphate + ADP  (cytosol)
   Genes: WP_079238806.1

81. Isochorismate synthase, EC 5.4.4.2
   Chorismate <=> Isochorismate  (cytosol)
   Genes: WP_079236597.1

82. 3-methyl-2-oxobutanoate hydroxymethyltransferase, EC 2.1.2.11
   3-Methyl-2-oxobutanoate + H2O + 5,10-Methylenetetrahydrofolate => 2-Dehydropantoate + 5,6,7,8-Tetrahydrofolate  (cytosol)

83. 2-dehydropantoate 2-reductase, EC 1.1.1.169
   2-Dehydropantoate + H+ + NADPH => NADP+ + (R)-Pantoate  (cytosol)
   Genes: WP_079236387.1

84. NAD diphosphatase, EC 3.6.1.9
   H2O + NAD+ => AMP + 2 H+ + NMN  (cytosol)
   Genes: WP_079238448.1 or WP_079238468.1

85. Nicotinamide-nucleotide adenylyltransferase, EC 2.7.7.18
   ATP + H+ + NMN => NAD+ + Diphosphate  (cytosol)

86. NMN nucleosidase, EC 3.2.2.14
   H2O + NMN => H+ + Nicotinamide + Alpha-D-Ribose 5-phosphate  (cytosol)

87. Nicotinamidase, EC 3.5.1.19
   H2O + Nicotinamide => Nicotinate + Ammonium  (cytosol)
   Genes: WP_079236530.1

88. NAD kinase, EC 2.7.1.23
   ATP + NAD+ => ADP + H+ + NADP+  (cytosol)
   Genes: WP_079237148.1 or WP_079237739.1

89. NAD synthase (nh3), EC 6.3.1.5
   ATP + Deamino-NAD+ + Ammonium => AMP + H+ + NAD+ + Diphosphate  (cytosol)
   Genes: WP_099052004.1

90. Ribosylnicotinamide kinase, EC 2.7.1.22
   ATP + N Ribosylnicotinamide C11H15N2O5 => ADP + H+ + NMN  (cytosol)
   Genes: WP_079237055.1

91. Coproporphyrinogen oxidase (O2 required), EC 1.3.3.3
   Coproporphyrinogen III + 2 H+ + O2 => 2 CO2 + 2 H2O + Protoporphyrinogen IX  (cytosol)
   Genes: WP_079235752.1

92. Protoporphyrinogen oxidase (aerobic), EC 1.3.3.4
   1.5 O2 + Protoporphyrinogen IX => 3 H2O + Protoporphyrin  (cytosol)
   Genes: WP_079236210.1 or WP_079239110.1

93. Ferrochelatase, EC 4.99.1.1
   Fe2+ + Protoporphyrin => 2 H+ + Protoheme  (cytosol)
   Genes: WP_079237688.1

94. Glutamate-1-semialdehyde aminotransferase, EC 5.4.3.8
   L-Glutamate 1-semialdehyde <=> 5-Amino-4-oxopentanoate  (cytosol)
   Genes: WP_079237692.1

95. Porphobilinogen synthase, EC 4.2.1.24
   2 5-Amino-4-oxopentanoate => H+ + 2 H2O + Porphobilinogen  (cytosol)
   Genes: WP_079237691.1

96. Hydroxymethylbilane synthase, EC 4.3.1.8
   H2O + 4 Porphobilinogen => Hydroxymethylbilane + 4 Ammonium  (cytosol)
   Genes: WP_079237689.1

97. Uroporphyrinogen-III synthase, EC 4.2.1.75
   Hydroxymethylbilane => H2O + Uroporphyrinogen III  (cytosol)
   Genes: WP_079237690.1

98. Uroporphyrinogen decarboxylase (uroporphyrinogen III), EC 4.1.1.37
   4 H+ + Uroporphyrinogen III => 4 CO2 + Coproporphyrinogen III  (cytosol)
   Genes: WP_079237685.1

99. Glutamyl-tRNA reductase, EC 1.2.1.70
   L-Glutamyl-tRNA(Glu) + H+ + NADPH => L-Glutamate 1-semialdehyde + NADP+ + TRNA (Glu)  (cytosol)
   Genes: WP_079239109.1

100. Glutamyl-tRNA synthetase, EC 6.1.1.24
   ATP + L-Glutamate + TRNA (Glu) => AMP + L-Glutamyl-tRNA(Glu) + Diphosphate  (cytosol)

Subsystem: Cofactor and Prosthetic Group Biosynthesis